Isopentenyl diphosphate biosynthesis via DXP pathway in Pseudoxanthomonas suwonensis

Class: Isoprenoid biosynthesis. Proteins placed by automatic annotation (unreviewed entries).

Sub-pathway: isopentenyl diphosphate from 1-deoxy-D-xylulose 5-phosphate
Step 1 of 6: 1-deoxy-D-xylulose-5-phosphate reductoisomerase (EC 1.1.1.267). Genes: dxr (WQ53_12755, A0A0E3UNV3)
  2-C-methyl-D-erythritol 4-phosphate + NADP(+) = 1-deoxy-D-xylulose 5-phosphate + NADPH + H(+) [RHEA:13717]
Step 2 of 6: 2-C-methyl-D-erythritol 4-phosphate cytidylyltransferase (EC 2.7.7.60). Genes: ispD (WQ53_12730, A0A0E3UNV1)
  2-C-methyl-D-erythritol 4-phosphate + CTP + H(+) = 4-CDP-2-C-methyl-D-erythritol + diphosphate [RHEA:13429]
Step 3 of 6: 4-(cytidine 5'-diphospho)-2-C-methyl-D-erythritol kinase (EC 2.7.1.148). Genes: ispE (WQ53_03875, A0A0E3UPW2)
  4-CDP-2-C-methyl-D-erythritol + ATP = 4-CDP-2-C-methyl-D-erythritol 2-phosphate + ADP + H(+) [RHEA:18437]
Step 4 of 6: 2-C-methyl-D-erythritol 2,4-cyclodiphosphate synthase (EC 4.6.1.12). Genes: ispF (WQ53_12735, A0A0E3Z4K7)
  4-CDP-2-C-methyl-D-erythritol 2-phosphate = 2-C-methyl-D-erythritol 2,4-cyclic diphosphate + CMP [RHEA:23864]
Step 5 of 6: (E)-4-hydroxy-3-methylbut-2-enyl-diphosphate synthase (flavodoxin) (EC 1.17.7.3). Genes: ispG (WQ53_00530, A0A0E3YZJ5)
  (2E)-4-hydroxy-3-methylbut-2-enyl diphosphate + oxidized [flavodoxin] + H2O + 2 H(+) = 2-C-methyl-D-erythritol 2,4-cyclic diphosphate + reduced [flavodoxin] [RHEA:43604]
Step 6 of 6: 4-hydroxy-3-methylbut-2-enyl diphosphate reductase (EC 1.17.7.4). Genes: ispH (WQ53_13095, A0A0E3Z3K4)
  isopentenyl diphosphate + 2 oxidized [2Fe-2S]-[ferredoxin] + H2O = (2E)-4-hydroxy-3-methylbut-2-enyl diphosphate + 2 reduced [2Fe-2S]-[ferredoxin] + 2 H(+) [RHEA:24488]
  dimethylallyl diphosphate + 2 oxidized [2Fe-2S]-[ferredoxin] + H2O = (2E)-4-hydroxy-3-methylbut-2-enyl diphosphate + 2 reduced [2Fe-2S]-[ferredoxin] + 2 H(+) [RHEA:24825]
